Glycerophospholipid metabolism in Methanoplanus limicola DSM 2279

Class: Membrane lipid metabolism. Proteins placed by automatic annotation (unreviewed entries).

Member: geranylgeranylglycerol-phosphate geranylgeranyltransferase (EC 2.5.1.42). Genes: Metlim_0531 (H1Z2D7)
  sn-3-O-(geranylgeranyl)glycerol 1-phosphate + (2E,6E,10E)-geranylgeranyl diphosphate = 2,3-bis-O-(geranylgeranyl)-sn-glycerol 1-phosphate + diphosphate [RHEA:18109]
Member: sn-glycerol-1-phosphate dehydrogenase (EC 1.1.1.261). Genes: egsA (Metlim_1721, H1YWM0)
  sn-glycerol 1-phosphate + NADP(+) = dihydroxyacetone phosphate + NADPH + H(+) [RHEA:21416]
  sn-glycerol 1-phosphate + NAD(+) = dihydroxyacetone phosphate + NADH + H(+) [RHEA:21412]
Member: phosphoglycerol geranylgeranyltransferase (EC 2.5.1.41). Genes: Metlim_1569 (H1Z3S1)
  sn-glycerol 1-phosphate + (2E,6E,10E)-geranylgeranyl diphosphate = sn-3-O-(geranylgeranyl)glycerol 1-phosphate + diphosphate [RHEA:23404]
Member: CDP-2,3-bis-(O-geranylgeranyl)-sn-glycerol synthase (EC 2.7.7.67). Genes: carS (Metlim_0135, H1YZ59)
  2,3-bis-O-(geranylgeranyl)-sn-glycerol 1-phosphate + CTP + H(+) = CDP-2,3-bis-O-(geranylgeranyl)-sn-glycerol + diphosphate [RHEA:25690]
Member: 2,3-bis-O-geranylgeranyl-sn-glycero-phospholipid reductase (EC 1.3.7.11). Genes: Metlim_1749 (H1YX47)
  a 2,3-bis-O-phytanyl-sn-glycerol 1-phospholipid + 8 A = a 2,3-bis-O-(geranylgeranyl)-sn-glycerol 1-phospholipid + 8 AH2 [RHEA:64376]
  archaetidylserine + 8 AH2 = 2,3-bis-O-phytanyl-sn-glycero-3-phospho-L-serine + 8 A [RHEA:84215]
  CDP-2,3-bis-O-(geranylgeranyl)-sn-glycerol + 8 AH2 = CDP-2,3-bis-O-(phytanyl)-sn-glycerol + 8 A [RHEA:84207]
  2,3-bis-O-(phytanyl)-sn-glycerol 1-phosphate + 8 oxidized 2[4Fe-4S]-[ferredoxin] = 2,3-bis-O-(geranylgeranyl)-sn-glycerol 1-phosphate + 8 reduced 2[4Fe-4S]-[ferredoxin] + 16 H(+) [RHEA:36159]
  a 2,3-bis-O-phytanyl-sn-glycerol 1-phospholipid + 8 oxidized 2[4Fe-4S]-[ferredoxin] = a 2,3-bis-O-(geranylgeranyl)-sn-glycerol 1-phospholipid + 8 reduced 2[4Fe-4S]-[ferredoxin] + 16 H(+) [RHEA:54324]
